A KEGG organism pathway
Organism: Shewanella maritima (Prokaryotes > Bacteria > other Gammaproteobacteria > Shewanella)
Projected from a reference pathway through KEGG orthologs, so not all of it need apply to this organism.

[Reaction sequence 1 (genes listed for only part of it)]
Step 1: D-Glyceraldehyde 3-phosphate + Pyruvate <=> 1-Deoxy-D-xylulose 5-phosphate. Pyruvate + D-Glyceraldehyde 3-phosphate <=> 1-Deoxy-D-xylulose 5-phosphate + CO2 (R05636, EC 2.2.1.7). Catalysed by 1-deoxy-D-xylulose-5-phosphate synthase: EXU30_03260.
Step 2: 1-Deoxy-D-xylulose 5-phosphate => 2-C-Methyl-D-erythritol 4-phosphate. 2-C-Methyl-D-erythritol 4-phosphate + NADP+ <=> 1-Deoxy-D-xylulose 5-phosphate + NADPH + H+ (R05688, EC 1.1.1.267). Catalysed by 1-deoxy-D-xylulose-5-phosphate reductoisomerase: EXU30_17140.
Step 3: 2-C-Methyl-D-erythritol 4-phosphate => 4-(Cytidine 5'-diphospho)-2-C-methyl-D-erythritol. 2-C-Methyl-D-erythritol 4-phosphate + CTP <=> 4-(Cytidine 5'-diphospho)-2-C-methyl-D-erythritol + Diphosphate (R05633, EC 2.7.7.60). Catalysed by 2-C-methyl-D-erythritol 4-phosphate cytidylyltransferase: EXU30_05180.
Step 4: 4-(Cytidine 5'-diphospho)-2-C-methyl-D-erythritol => 2-Phospho-4-(cytidine 5'-diphospho)-2-C-methyl-D-erythritol. 4-(Cytidine 5'-diphospho)-2-C-methyl-D-erythritol + ATP <=> 2-Phospho-4-(cytidine 5'-diphospho)-2-C-methyl-D-erythritol + ADP (R05634, EC 2.7.1.148). Catalysed by 4-diphosphocytidyl-2-C-methyl-D-erythritol kinase: EXU30_06025.
Step 5: 2-Phospho-4-(cytidine 5'-diphospho)-2-C-methyl-D-erythritol => 2-C-Methyl-D-erythritol 2,4-cyclodiphosphate. 2-Phospho-4-(cytidine 5'-diphospho)-2-C-methyl-D-erythritol <=> 2-C-Methyl-D-erythritol 2,4-cyclodiphosphate + CMP (R05637, EC 4.6.1.12). Catalysed by 2-C-methyl-D-erythritol 2,4-cyclodiphosphate synthase: EXU30_05175.
Step 6: 2-C-Methyl-D-erythritol 2,4-cyclodiphosphate => 1-Hydroxy-2-methyl-2-butenyl 4-diphosphate. 2-C-Methyl-D-erythritol 2,4-cyclodiphosphate + 2 Reduced ferredoxin <=> 1-Hydroxy-2-methyl-2-butenyl 4-diphosphate + H2O + 2 Oxidized ferredoxin (R08689, EC 1.17.7.1). Catalysed by (E)-4-hydroxy-3-methylbut-2-enyl-diphosphate synthase: EXU30_03905. Alternatively: 1-Hydroxy-2-methyl-2-butenyl 4-diphosphate + H2O + Oxidized flavodoxin <=> 2-C-Methyl-D-erythritol 2,4-cyclodiphosphate + Reduced flavodoxin (R10859, EC 1.17.7.3). Catalysed by (E)-4-hydroxy-3-methylbut-2-enyl-diphosphate synthase: EXU30_03905.
Step 7: 1-Hydroxy-2-methyl-2-butenyl 4-diphosphate => Isopentenyl diphosphate. 1-Hydroxy-2-methyl-2-butenyl 4-diphosphate + 2 Reduced ferredoxin + 2 H+ <=> Isopentenyl diphosphate + 2 Oxidized ferredoxin + H2O (R05884, EC 1.17.7.4). Catalysed by 4-hydroxy-3-methylbut-2-en-1-yl diphosphate reductase: EXU30_15665.
Step 8: Isopentenyl diphosphate <=> Dimethylallyl diphosphate. Reaction R01123. No gene is listed for this step.

[Reaction sequence 2 (genes listed for only part of it)]
Step 1: Dimethylallyl diphosphate + Isopentenyl diphosphate => Geranyl diphosphate. Dimethylallyl diphosphate + Isopentenyl diphosphate <=> Diphosphate + Geranyl diphosphate (R01658, EC 2.5.1.1). Catalysed by farnesyl diphosphate synthase: ispA (EXU30_03255).
Step 2: Geranyl diphosphate + Isopentenyl diphosphate => trans,trans-Farnesyl diphosphate. Geranyl diphosphate + Isopentenyl diphosphate <=> Diphosphate + trans,trans-Farnesyl diphosphate (R02003, EC 2.5.1.10). Catalysed by farnesyl diphosphate synthase: ispA.
Step 3: trans,trans-Farnesyl diphosphate + Isopentenyl diphosphate => Geranylgeranyl diphosphate. Reaction R02061. No gene is listed for this step.

[Further reactions]
Acetyl-CoA <=> Acetoacetyl-CoA. 2 Acetyl-CoA <=> CoA + Acetoacetyl-CoA (R00238, EC 2.3.1.9). Catalysed by acetyl-CoA C-acetyltransferase: EXU30_17495.
trans-Anhydromevalonate 5-phosphate => Isopentenyl phosphate. trans-Anhydromevalonate 5-phosphate <=> Isopentenyl phosphate + CO2 (R12895, EC 4.1.1.126). Catalysed by flavin prenyltransferase: EXU30_13475.
1-Hydroxy-2-methyl-2-butenyl 4-diphosphate => Dimethylallyl diphosphate. Dimethylallyl diphosphate + 2 Oxidized ferredoxin + H2O <=> 1-Hydroxy-2-methyl-2-butenyl 4-diphosphate + 2 Reduced ferredoxin + 2 H+ (R08210, EC 1.17.7.4). Catalysed by 4-hydroxy-3-methylbut-2-en-1-yl diphosphate reductase: EXU30_15665.
trans,trans-Farnesyl diphosphate => di-trans,poly-cis-Undecaprenyl diphosphate. trans,trans-Farnesyl diphosphate + 8 Isopentenyl diphosphate <=> di-trans,poly-cis-Undecaprenyl diphosphate + 8 Diphosphate (R06447, EC 2.5.1.31). Catalysed by undecaprenyl diphosphate synthase: uppS (EXU30_17130).
trans,trans-Farnesyl diphosphate => all-trans-Octaprenyl diphosphate. trans,trans-Farnesyl diphosphate + 5 Isopentenyl diphosphate <=> all-trans-Octaprenyl diphosphate + 5 Diphosphate (R09248, EC 2.5.1.90). Catalysed by octaprenyl-diphosphate synthase: EXU30_05850.

Name of this pathway: Terpenoid backbone biosynthesis - Shewanella maritima
KEGG pathway smai00900
Class: Metabolism > Metabolism of terpenoids and polyketides
